# Valine, leucine and isoleucine degradation - Shewanella vesiculosa
KEGG pathway svm00280
Organism: Shewanella vesiculosa (Prokaryotes > Bacteria > other Gammaproteobacteria > Shewanella)
Derived from the reference map by orthology, which does not show that the pathway is active here.
Only part of this genome's gene assignments is listed here.
Class: Metabolism > Amino acid metabolism

## Reactions
- 4-Methyl-2-oxopentanoate + Thiamin diphosphate => 3-Methyl-1-hydroxybutyl-ThPP. 4-Methyl-2-oxopentanoate + Thiamin diphosphate <=> 3-Methyl-1-hydroxybutyl-ThPP + CO2 (R07601, EC 1.2.4.4). Catalysed by 2-oxoisovalerate dehydrogenase E1 component subunit beta: KDH10_000905.
- 3-Methyl-1-hydroxybutyl-ThPP + Enzyme N6-(lipoyl)lysine <=> [Dihydrolipoyllysine-residue (2-methylpropanoyl)transferase] S-(3-methylbutanoyl)dihydrolipoyllysine + Thiamin diphosphate (R07602, EC 1.2.4.4). Catalysed by 2-oxoisovalerate dehydrogenase E1 component subunit beta: KDH10_000905.
- [Dihydrolipoyllysine-residue (2-methylpropanoyl)transferase] S-(3-methylbutanoyl)dihydrolipoyllysine => 3-Methylbutanoyl-CoA + Enzyme N6-(dihydrolipoyl)lysine. 3-Methylbutanoyl-CoA + Enzyme N6-(dihydrolipoyl)lysine <=> CoA + [Dihydrolipoyllysine-residue (2-methylpropanoyl)transferase] S-(3-methylbutanoyl)dihydrolipoyllysine (R04097, EC 2.3.1.168). Catalysed by 2-oxoisovalerate dehydrogenase E2 component (dihydrolipoyl transacylase): KDH10_000906.
- Enzyme N6-(dihydrolipoyl)lysine => Enzyme N6-(lipoyl)lysine. Enzyme N6-(dihydrolipoyl)lysine + NAD+ <=> Enzyme N6-(lipoyl)lysine + NADH + H+ (R07618, EC 1.8.1.4). Catalysed by dihydrolipoyl dehydrogenase: lpdA (KDH10_003381).
- 3-Methylglutaconyl-CoA <=> (S)-3-Hydroxy-3-methylglutaryl-CoA. (S)-3-Hydroxy-3-methylglutaryl-CoA <=> 3-Methylglutaconyl-CoA + H2O (R02085, EC 4.2.1.18). Catalysed by methylglutaconyl-CoA hydratase: KDH10_000189.
- 3-Methyl-2-oxobutanoic acid + Thiamin diphosphate => 2-Methyl-1-hydroxypropyl-ThPP. 3-Methyl-2-oxobutanoic acid + Thiamin diphosphate <=> 2-Methyl-1-hydroxypropyl-ThPP + CO2 (R07599, EC 1.2.4.4). Catalysed by 2-oxoisovalerate dehydrogenase E1 component subunit beta: KDH10_000905.
- 2-Methyl-1-hydroxypropyl-ThPP + Enzyme N6-(lipoyl)lysine <=> [Dihydrolipoyllysine-residue (2-methylpropanoyl)transferase] S-(2-methylpropanoyl)dihydrolipoyllysine + Thiamin diphosphate (R07600, EC 1.2.4.4). Catalysed by 2-oxoisovalerate dehydrogenase E1 component subunit beta: KDH10_000905.
- (S)-3-Methyl-2-oxopentanoic acid + Thiamin diphosphate => 2-Methyl-1-hydroxybutyl-ThPP. (S)-3-Methyl-2-oxopentanoic acid + Thiamin diphosphate <=> 2-Methyl-1-hydroxybutyl-ThPP + CO2 (R07603, EC 1.2.4.4). Catalysed by 2-oxoisovalerate dehydrogenase E1 component subunit beta: KDH10_000905.
- Enzyme N6-(lipoyl)lysine + 2-Methyl-1-hydroxybutyl-ThPP => [Dihydrolipoyllysine-residue (2-methylpropanoyl)transferase] S-(2-methylbutanoyl)dihydrolipoyllysine + Thiamin diphosphate. 2-Methyl-1-hydroxybutyl-ThPP + Enzyme N6-(lipoyl)lysine <=> [Dihydrolipoyllysine-residue (2-methylpropanoyl)transferase] S-(2-methylbutanoyl)dihydrolipoyllysine + Thiamin diphosphate (R07604, EC 1.2.4.4). Catalysed by 2-oxoisovalerate dehydrogenase E1 component subunit beta: KDH10_000905.
- [Dihydrolipoyllysine-residue (2-methylpropanoyl)transferase] S-(2-methylbutanoyl)dihydrolipoyllysine => (S)-2-Methylbutanoyl-CoA + Enzyme N6-(dihydrolipoyl)lysine. (S)-2-Methylbutanoyl-CoA + Enzyme N6-(dihydrolipoyl)lysine <=> CoA + [Dihydrolipoyllysine-residue (2-methylpropanoyl)transferase] S-(2-methylbutanoyl)dihydrolipoyllysine (R03174, EC 2.3.1.168). Catalysed by 2-oxoisovalerate dehydrogenase E2 component (dihydrolipoyl transacylase): KDH10_000906.
- 2-Methylbut-2-enoyl-CoA => (2S,3S)-3-Hydroxy-2-methylbutanoyl-CoA. (2S,3S)-3-Hydroxy-2-methylbutanoyl-CoA <=> 2-Methylbut-2-enoyl-CoA + H2O (R04204, EC 4.2.1.17). Catalysed by 3-hydroxyacyl-CoA dehydrogenase / enoyl-CoA hydratase / 3-hydroxybutyryl-CoA epimerase / enoyl-CoA isomerase: fadB (KDH10_003038).
- (2S,3S)-3-Hydroxy-2-methylbutanoyl-CoA <=> 2-Methylacetoacetyl-CoA. (2S,3S)-3-Hydroxy-2-methylbutanoyl-CoA + NAD+ <=> 2-Methylacetoacetyl-CoA + NADH + H+ (R04203, EC 1.1.1.35). Catalysed by 3-hydroxyacyl-CoA dehydrogenase / enoyl-CoA hydratase / 3-hydroxybutyryl-CoA epimerase / enoyl-CoA isomerase: fadB.
- Acetyl-CoA <=> Acetoacetyl-CoA. 2 Acetyl-CoA <=> CoA + Acetoacetyl-CoA (R00238, EC 2.3.1.9). Catalysed by acetyl-CoA C-acetyltransferase: KDH10_001024, KDH10_001535.
- [Dihydrolipoyllysine-residue (2-methylpropanoyl)transferase] S-(2-methylpropanoyl)dihydrolipoyllysine => 2-Methylpropanoyl-CoA + Enzyme N6-(dihydrolipoyl)lysine. 2-Methylpropanoyl-CoA + Enzyme N6-(dihydrolipoyl)lysine <=> CoA + [Dihydrolipoyllysine-residue (2-methylpropanoyl)transferase] S-(2-methylpropanoyl)dihydrolipoyllysine (R02662, EC 2.3.1.168). Catalysed by 2-oxoisovalerate dehydrogenase E2 component (dihydrolipoyl transacylase): KDH10_000906.
- 2-Methylprop-2-enoyl-CoA => (S)-3-Hydroxyisobutyryl-CoA. 2-Methylprop-2-enoyl-CoA + H2O <=> (S)-3-Hydroxyisobutyryl-CoA (R04224, EC 4.2.1.17). Catalysed by 3-hydroxyacyl-CoA dehydrogenase / enoyl-CoA hydratase / 3-hydroxybutyryl-CoA epimerase / enoyl-CoA isomerase: fadB.
- (S)-3-Hydroxyisobutyrate <=> (S)-Methylmalonate semialdehyde. (S)-3-Hydroxyisobutyrate + NAD+ <=> (S)-Methylmalonate semialdehyde + NADH + H+ (R05066, EC 1.1.1.31). Catalysed by 3-hydroxyisobutyrate dehydrogenase: mmsB (KDH10_001530).
- 3-Methylcrotonyl-CoA <=> 3-Hydroxyisovaleryl-CoA. 3-Hydroxyisovaleryl-CoA <=> 3-Methylcrotonyl-CoA + H2O (R04137, EC 4.2.1.17). Catalysed by 3-hydroxyacyl-CoA dehydrogenase / enoyl-CoA hydratase / 3-hydroxybutyryl-CoA epimerase / enoyl-CoA isomerase: fadB.
- 2-Methyl-3-oxopropanoate => Propanoyl-CoA. 2-Methyl-3-oxopropanoate + CoA + NAD+ <=> Propanoyl-CoA + CO2 + NADH + H+ (R00922, EC 1.2.1.27). Catalysed by malonate-semialdehyde dehydrogenase (acetylating) / methylmalonate-semialdehyde dehydrogenase: KDH10_004022.
- L-3-Aminoisobutanoate <=> (S)-Methylmalonate semialdehyde. L-Alanine + (S)-Methylmalonate semialdehyde <=> Pyruvate + L-3-Aminoisobutanoate (R04187, EC 2.6.1.18). Catalysed by beta-alanine--pyruvate transaminase: KDH10_004023.
- L-3-Aminoisobutanoate <=> (S)-Methylmalonate semialdehyde. L-3-Aminoisobutanoate + 2-Oxoglutarate <=> (S)-Methylmalonate semialdehyde + L-Glutamate (R04188, EC 2.6.1.22). Catalysed by 4-aminobutyrate aminotransferase / (S)-3-amino-2-methylpropionate transaminase / 5-aminovalerate transaminase: gabT (KDH10_004047).
